Gluconeogenesis in Methanoculleus marisnigri JR1

Class: Carbohydrate biosynthesis. Proteins placed by automatic annotation (unreviewed entries).

Member: fructose-bisphosphatase (EC 3.1.3.11); fructose-bisphosphate aldolase (EC 4.1.2.13). Genes: fbp (Memar_1563, A3CVU2)
  beta-D-fructose 1,6-bisphosphate + H2O = beta-D-fructose 6-phosphate + phosphate [RHEA:11064]
  beta-D-fructose 1,6-bisphosphate = D-glyceraldehyde 3-phosphate + dihydroxyacetone phosphate [RHEA:14729]
Member: pyruvate, water dikinase (EC 2.7.9.2). Genes: Memar_1849 (A3CWM5)
  pyruvate + ATP + H2O = phosphoenolpyruvate + AMP + phosphate + 2 H(+) [RHEA:11364]
